Organism: Chroogloeocystis siderophila 5.2 s.c.1. Proteins placed by automatic annotation (unreviewed entries).

Member: cytochrome-c oxidase (EC 7.1.1.9). Genes: NIES1031_14315 (A0A1U7HN84), NIES1031_12895 (A0A1U7HQR0)
  4 Fe(II)-[cytochrome c] + O2 + 8 H(+)(in) = 4 Fe(III)-[cytochrome c] + 2 H2O + 4 H(+)(out) [RHEA:11436]

Pathway: oxidative phosphorylation (energy metabolism) in Chroogloeocystis siderophila 5.2 s.c.1.
